# Taurine and hypotaurine metabolism - Candidatus Brocadia sp. Ega_18-Q3-R5-49_MAXAC.112v2
KEGG pathway broc00430
Organism: Candidatus Brocadia sp. Ega_18-Q3-R5-49_MAXAC.112v2 (Prokaryotes > Bacteria > Planctomycetota > Brocadia)
Derived from the reference map by orthology, which does not show that the pathway is active here.
Class: Metabolism > Metabolism of other amino acids

Reactions:
Acetyl phosphate <=> Acetate. ATP + Acetate <=> ADP + Acetyl phosphate (R00315, EC 2.7.2.1). Catalysed by acetate kinase: IPI25_11915.
L-Alanine <=> Pyruvate. L-Alanine + NAD+ + H2O <=> Pyruvate + Ammonia + NADH + H+ (R00396, EC 1.4.1.1). Catalysed by alanine dehydrogenase: ald (IPI25_14445).
